Thiamine diphosphate biosynthesis in Thiogranum longum

Class: Cofactor biosynthesis. Proteins placed by automatic annotation (unreviewed entries).

Sub-pathway: thiamine phosphate from 4-amino-2-methyl-5-diphosphomethylpyrimidine and 4-methyl-5-(2-phosphoethyl)-thiazole
Step 1 of 1: thiamine phosphate synthase (EC 2.5.1.3). Genes: thiE (DFR30_2722, A0A4R1HF71)
  2-[(2R,5Z)-2-carboxy-4-methylthiazol-5(2H)-ylidene]ethyl phosphate + 4-amino-2-methyl-5-(diphosphooxymethyl)pyrimidine + 2 H(+) = thiamine phosphate + CO2 + diphosphate [RHEA:47844]
  2-(2-carboxy-4-methylthiazol-5-yl)ethyl phosphate + 4-amino-2-methyl-5-(diphosphooxymethyl)pyrimidine + 2 H(+) = thiamine phosphate + CO2 + diphosphate [RHEA:47848]
  4-methyl-5-(2-phosphooxyethyl)-thiazole + 4-amino-2-methyl-5-(diphosphooxymethyl)pyrimidine + H(+) = thiamine phosphate + diphosphate [RHEA:22328]

Sub-pathway: thiamine diphosphate from thiamine phosphate
Step 1 of 1: thiamine-phosphate kinase (EC 2.7.4.16). Genes: thiL (DFR30_0670, A0A4R1HB97)
  thiamine phosphate + ATP = thiamine diphosphate + ADP [RHEA:15913]

Not placed at a step:
Member: phosphomethylpyrimidine synthase (EC 4.1.99.17). Genes: thiC (DFR30_2743, A0A4R1HQ40)
  5-amino-1-(5-phospho-beta-D-ribosyl)imidazole + S-adenosyl-L-methionine = 4-amino-2-methyl-5-(phosphooxymethyl)pyrimidine + CO + 5'-deoxyadenosine + formate + L-methionine + 3 H(+) [RHEA:24840]
Member: thiazole synthase (EC 2.8.1.10). Genes: thiG (DFR30_2815, A0A4R1HQA6)
  [ThiS sulfur-carrier protein]-C-terminal-Gly-aminoethanethioate + 2-iminoacetate + 1-deoxy-D-xylulose 5-phosphate = [ThiS sulfur-carrier protein]-C-terminal Gly-Gly + 2-[(2R,5Z)-2-carboxy-4-methylthiazol-5(2H)-ylidene]ethyl phosphate + 2 H2O + H(+) [RHEA:26297]
Other members. Genes: DFR30_2433 (A0A4R1HB05), DFR30_2721 (A0A4R1HGK0)
